One subsystem of EMBL GEMs Jeotgalibacillus malaysiensis D5, a genome-scale metabolic model of Jeotgalibacillus malaysiensis D5: 90 reactions and 60 genes.
The model file names no subsystems; reactions are grouped by the subsystem or pathway that their identifiers have in BiGG, VMH, KEGG or MetaCyc, so a group may be only a fragment of its pathway.

reaction | equation | compartment | EC | gene rule | PMID
Adenylate kinase | AMP + ATP <-> 2 ADP | cytosol | 2.7.4.3 | WP_039806318.1 | -
Adenylate cyclase | ATP -> CAMP + Diphosphate | cytosol | 4.6.1.1 | WP_052268557.1 | -
3',5'-cyclic-nucleotide phosphodiesterase | CAMP + H2O -> AMP + H+ | cytosol | 3.1.4.53 | WP_039807084.1 or WP_039808490.1 or WP_052268794.1 | -
ATP amine hydrolysis (spontaneous) | ATP + H+ + H2O -> ITP + Ammonium | cytosol | 3.5.4.18 | none (spontaneous) | -
Nucleoside-triphosphatase (ITP) | H2O + ITP -> H+ + IDP + Phosphate | cytosol | 3.6.1.5 | WP_039808804.1 or WP_039810488.1 | -
Nucleoside triphosphate pyrophosphorylase (itp) | H2O + ITP -> H+ + IMP + Diphosphate | cytosol | 3.6.1.8 | WP_039806173.1 or WP_039813640.1 | -
5'-nucleotidase (IMP) | H2O + IMP -> Inosine + Phosphate | cytosol | 3.1.3.5 | WP_039811283.1 | -
Purine-nucleoside phosphorylase (Inosine) | Inosine + Phosphate <-> Hypoxanthine + Alpha-D-Ribose 1-phosphate | cytosol | 2.4.2.15 | WP_039809268.1 | -
Hypoxanthine phosphoribosyltransferase (Hypoxanthine) | Hypoxanthine + 5-Phospho-alpha-D-ribose 1-diphosphate -> IMP + Diphosphate | cytosol | 2.4.2.8 | WP_039806191.1 | -
Purine-nucleoside phosphorylase (Deoxyinosine) | Deoxyinosine + Phosphate <-> 2-Deoxy-D-ribose 1-phosphate + Hypoxanthine | cytosol | 2.4.2.4 | WP_039809268.1 | -
Deoxyuridine phosphorylase | Deoxyuridine + Phosphate <-> 2-Deoxy-D-ribose 1-phosphate + Uracil | cytosol | 2.4.2.4 | WP_039809491.1 | -
Purine-nucleoside phosphorylase (Deoxyadenosine) | Deoxyadenosine + Phosphate <-> 2-Deoxy-D-ribose 1-phosphate + Adenine | cytosol | 2.4.2.1 | WP_039809268.1 | -
Purine-nucleoside phosphorylase (Deoxyguanosine) | Deoxyguanosine + Phosphate <-> 2-Deoxy-D-ribose 1-phosphate + Guanine | cytosol | 2.4.2.4 | WP_039809268.1 | -
Thymidine phosphorylase | Phosphate + Thymidine <-> 2-Deoxy-D-ribose 1-phosphate + Thymine | cytosol | 2.4.2.4 | WP_039809491.1 | -
Guanine deaminase | Guanine + H+ + H2O -> Ammonium + Xanthine | cytosol | 3.5.4.3 | WP_039812553.1 | -
Purine-nucleoside phosphorylase (Xanthosine) | Phosphate + Xanthosine <-> Alpha-D-Ribose 1-phosphate + Xanthine | cytosol | 2.4.2.1 | WP_039809268.1 | -
Purine-nucleoside phosphorylase (Adenosine) | Adenosine + Phosphate <-> Adenine + Alpha-D-Ribose 1-phosphate | cytosol | 2.4.2.1 | WP_039809268.1 | -
Adenine deaminase | Adenine + H+ + H2O -> Hypoxanthine + Ammonium | cytosol | 3.5.4.2 | WP_039807850.1 | -
Adenine phosphoribosyltransferase | Adenine + 5-Phospho-alpha-D-ribose 1-diphosphate -> AMP + Diphosphate | cytosol | 2.4.2.8 | WP_039810040.1 | -
Purine-nucleoside phosphorylase (Guanosine) | Guanosine + Phosphate <-> Guanine + Alpha-D-Ribose 1-phosphate | cytosol | 2.4.2.15 | WP_039809268.1 | -
Guanine phosphoribosyltransferase | Guanine + 5-Phospho-alpha-D-ribose 1-diphosphate -> GMP + Diphosphate | cytosol | 2.4.2.8 | WP_039806191.1 | -
Guanylate kinase (GMP:ATP) | ATP + GMP <-> ADP + GDP | cytosol | 2.7.4.8 | WP_039808786.1 or WP_040109569.1 | -
5'-nucleotidase (GMP) | GMP + H2O -> Guanosine + Phosphate | cytosol | 3.1.3.5 | WP_039811283.1 | -
Pyrimidine-nucleoside phosphorylase (uracil) | Phosphate + Uridine <-> Alpha-D-Ribose 1-phosphate + Uracil | cytosol | 2.4.2.3 | WP_039809491.1 | -
Uracil phosphoribosyltransferase | 5-Phospho-alpha-D-ribose 1-diphosphate + Uracil -> Diphosphate + UMP | cytosol | 2.4.2.9 | WP_039808761.1 or WP_039811537.1 | -
5'-nucleotidase (UMP) | H2O + UMP -> Phosphate + Uridine | cytosol | 3.1.3.5 | WP_039807268.1 or WP_039811283.1 | -
Uridine kinase  ATPUridine | ATP + Uridine -> ADP + H+ + UMP | cytosol | 2.7.1.48 | WP_039809990.1 | -
UMP kinase | ATP + UMP <-> ADP + UDP | cytosol | 2.7.4.4 | WP_039808937.1 or WP_039809432.1 | -
Uridine kinase (GTP:Uridine) | GTP + Uridine -> GDP + H+ + UMP | cytosol | 2.7.1.48 | WP_039809990.1 | -
Xanthine phosphoribosyltransferase | 5-Phospho-alpha-D-ribose 1-diphosphate + Xanthine -> Diphosphate + Xanthosine 5'-phosphate | cytosol | 2.4.2.8 | WP_039806153.1 | -
5'-nucleotidase (XMP) | H2O + Xanthosine 5'-phosphate -> Phosphate + Xanthosine | cytosol | 3.1.3.5 | WP_039811283.1 | -
Cytidylate kinase (CMP) | ATP + CMP <-> ADP + CDP | cytosol | 2.7.4.25 | WP_039809432.1 | -
Nucleoside-diphosphate kinase (ATP:CDP) | ATP + CDP <-> ADP + CTP | cytosol | 2.7.4.6 | WP_039809408.1 | -
Nucleoside-triphosphatase (CTP) | CTP + H2O -> CDP + H+ + Phosphate | cytosol | 3.6.1.5 | WP_039808804.1 | -
Ribonucleoside-diphosphate reductase (CDP) | CDP + Reduced thioredoxin -> DCDP + H2O + Oxidized thioredoxin | cytosol | 1.17.4.1 | WP_039810207.1 or WP_082029054.1 or (WP_039807726.1 and WP_039807728.1) or (WP_040109555.1 and WP_052268966.1 and WP_082029198.1) | -
Cytidylate kinase (dCMP) | ATP + DCMP <-> ADP + DCDP | cytosol | 2.7.4.25 | WP_039809432.1 | -
Nucleoside-diphosphate kinase (ATP:dCDP) | ATP + DCDP <-> ADP + DCTP | cytosol | 2.7.4.6 | WP_039809408.1 | -
Nucleoside triphosphate pyrophosphorylase (dctp) | DCTP + H2O -> DCMP + H+ + Diphosphate | cytosol | 3.6.1.65 | WP_039806173.1 or WP_039808230.1 or WP_039810988.1 or WP_082028968.1 | -
5'-nucleotidase (dCMP) | DCMP + H2O -> Deoxycytidine + Phosphate | cytosol | 3.1.3.89 | WP_039811049.1 or WP_039811283.1 | -
Deoxycytidine deaminase | Deoxycytidine + H+ + H2O -> Deoxyuridine + Ammonium | cytosol | 3.5.4.5 | WP_039809770.1 | -
Deoxyuridine kinase (ATP:Deoxyuridine) | ATP + Deoxyuridine -> ADP + DUMP + H+ | cytosol | 2.7.1.21 | WP_039811602.1 or WP_052268944.1 | -
5'-nucleotidase (dUMP) | DUMP + H2O -> Deoxyuridine + Phosphate | cytosol | 3.1.3.89 | WP_039807268.1 or WP_039811049.1 or WP_039811283.1 | -
Thymidylate synthase | DUMP + 5,10-Methylenetetrahydrofolate -> 7,8-Dihydrofolate + DTMP | cytosol | 2.1.1.45 | WP_039809287.1 | -
DTMP kinase | ATP + DTMP <-> ADP + DTDP | cytosol | 2.7.4.9 | WP_039806126.1 | -
Nucleoside-diphosphate kinase (ATP:dTDP) | ATP + DTDP <-> ADP + DTTP | cytosol | 2.7.4.6 | WP_039809408.1 | -
Nucleoside triphosphate pyrophosphorylase (dttp) | DTTP + H2O -> DTMP + H+ + Diphosphate | cytosol | 3.6.1.19 | WP_039806173.1 or WP_082028968.1 | -
5'-nucleotidase (dTMP) | DTMP + H2O -> Phosphate + Thymidine | cytosol | 3.1.3.89 | WP_039807268.1 or WP_039811049.1 or WP_039811283.1 | -
Thymidine kinase (ATP:thymidine) | ATP + Thymidine -> ADP + DTMP + H+ | cytosol | 2.7.1.21 | WP_039811602.1 or WP_052268944.1 | -
Uridylate kinase (dUMP) | ATP + DUMP <-> ADP + DUDP | cytosol | 2.7.4.9 | WP_039806126.1 or WP_039808937.1 or WP_039809432.1 | -
Nucleoside-diphosphate kinase (ATP:dUDP) | ATP + DUDP <-> ADP + DUTP | cytosol | 2.7.4.6 | WP_039809408.1 | -
DUTP diphosphatase | DUTP + H2O -> DUMP + H+ + Diphosphate | cytosol | 3.6.1.23 | WP_082028968.1 | -
Nucleoside triphosphate pyrophosphorylase (ctp) | CTP + H2O -> CMP + H+ + Diphosphate | cytosol | 3.6.1.8 | WP_039806173.1 or WP_039808230.1 or WP_039810988.1 | -
Ribonucleoside triphosphate reductase  CTP | CTP + Reduced thioredoxin -> DCTP + H2O + Oxidized thioredoxin | cytosol | 1.17.4.2 | WP_039810803.1 | -
Diguanylate cyclase | 2 GTP -> 2 Diphosphate + Cyclic diguanosine monophosphate | cytosol | - | WP_039806397.1 or WP_039806822.1 or WP_039806927.1 or WP_039807583.1 or WP_039807915.1 or WP_039812461.1 or WP_039814084.1 or WP_052268626.1 or WP_052268789.1 or WP_082029095.1 or WP_082029105.1 | -
GTP diphosphohydrolase | GTP + 2 H2O -> GMP + 2 H+ + 2 Phosphate | cytosol | 3.6.1.5 | WP_052268878.1 | -
GTP amine hydrolysis (spontaneous) | GTP + H+ + H2O -> Ammonium + XTP | cytosol | - | none (spontaneous) | -
Nucleoside triphosphate pyrophosphorylase (xtp) | H2O + XTP -> H+ + Diphosphate + Xanthosine 5'-phosphate | cytosol | 3.6.1.66 | WP_039813640.1 | -
Guanylate cyclase | GTP -> 3',5'-Cyclic GMP + Diphosphate | cytosol | 4.6.1.2 | - | -
3',5'-cyclic-nucleotide phosphodiesterase | 3',5'-Cyclic GMP + H2O -> GMP + H+ | cytosol | 3.1.4.35 | WP_039807084.1 or WP_039808490.1 | -
Linear diguanylate phosphodiesterase | H2O + 5-Phosphoguanylyl(3->5)guanosine -> 2 GMP + H+ | cytosol | - | - | -
Nucleoside-diphosphate kinase (ATP:GDP) | ATP + GDP <-> ADP + GTP | cytosol | 2.7.4.6 | WP_039809408.1 | -
Nucleoside-diphosphate kinase (ATP:UDP) | ATP + UDP <-> ADP + UTP | cytosol | 2.7.4.6 | WP_039809408.1 | -
Nucleoside triphosphate pyrophosphorylase (utp) | H2O + UTP -> H+ + Diphosphate + UMP | cytosol | 3.6.1.8 | WP_039806173.1 | -
Ribonucleoside triphosphate reductase  UTP | Reduced thioredoxin + UTP -> DUTP + H2O + Oxidized thioredoxin | cytosol | 1.17.4.2 | WP_039810803.1 | -
Nicotinate-nucleotide adenylyltransferase | ATP + H+ + Nicotinate D-ribonucleotide <-> Deamino-NAD+ + Diphosphate | cytosol | 2.7.7.18 | WP_039806553.1 or WP_039809965.1 | -
5'-nucleotidase (CMP) | CMP + H2O -> Cytidine + Phosphate | cytosol | 3.1.3.91 | WP_039811283.1 | -
Cytidine deaminase | Cytidine + H+ + H2O -> Ammonium + Uridine | cytosol | 3.5.4.5 | WP_039809770.1 | -
ATP:cytidine 5'-phosphotransferase | ATP + Cytidine -> ADP + CMP + H+ | cytosol | 2.7.1.48 | WP_039809990.1 | -
Cytidine kinase (GTP) | Cytidine + GTP -> CMP + GDP + H+ | cytosol | 2.7.1.48 | WP_039809990.1 | -
5'-nucleotidase (AMP) | AMP + H2O -> Adenosine + Phosphate | cytosol | 3.1.3.5 | WP_039811283.1 | -
Adenosine kinase | Adenosine + ATP -> ADP + AMP + H+ | cytosol | 2.7.1.74 | WP_039806107.1 | -
Nucleoside-triphosphatase (GTP) | GTP + H2O -> GDP + H+ + Phosphate | cytosol | 3.6.5.6 | WP_039808804.1 | -
Nucleoside triphosphate pyrophosphorylase (gtp) | GTP + H2O -> GMP + H+ + Diphosphate | cytosol | 3.6.1.8 | WP_039806173.1 or WP_039810699.1 or WP_082028968.1 | -
Nucleoside triphosphate pyrophosphorylase (atp) | ATP + H2O -> AMP + H+ + Diphosphate | cytosol | 3.6.1.8 | WP_039806173.1 | -
Ribonucleoside-diphosphate reductase (ADP) | ADP + Reduced thioredoxin -> DADP + H2O + Oxidized thioredoxin | cytosol | 1.17.4.1 | WP_039810207.1 or WP_082029054.1 or (WP_039807726.1 and WP_039807728.1) or (WP_040109555.1 and WP_052268966.1 and WP_082029198.1) | -
Deoxyadenylate kinase | ATP + DAMP <-> ADP + DADP | cytosol | 2.7.4.3 | WP_039806318.1 or WP_052268939.1 | -
Nucleoside-diphosphate kinase (ATP:dADP) | ATP + DADP <-> ADP + DATP | cytosol | 2.7.4.6 | WP_039809408.1 | -
DATP amine hydrolysis (spontaneous) | DATP + H+ + H2O -> DITP + Ammonium | cytosol | - | none (spontaneous) | -
Nucleoside triphosphate pyrophosphorylase (ditp) | DITP + H2O -> DIMP + H+ + Diphosphate | cytosol | 3.6.1.66 | WP_039806173.1 or WP_039813640.1 | -
5'-nucleotidase (dIMP) | DIMP + H2O -> Deoxyinosine + Phosphate | cytosol | - | WP_039811049.1 | -
Nucleoside triphosphate pyrophosphorylase (datp) | DATP + H2O -> DAMP + H+ + Diphosphate | cytosol | 3.6.1.19 | WP_039806173.1 | -
5'-nucleotidase (dAMP) | DAMP + H2O -> Deoxyadenosine + Phosphate | cytosol | 3.1.3.89 | WP_039811049.1 or WP_039811283.1 | -
Ribonucleoside-diphosphate reductase (GDP) | GDP + Reduced thioredoxin -> DGDP + H2O + Oxidized thioredoxin | cytosol | 1.17.4.1 | WP_039810207.1 or WP_082029054.1 or (WP_039807726.1 and WP_039807728.1) or (WP_040109555.1 and WP_052268966.1 and WP_082029198.1) | -
Deoxyguanylate kinase (dGMP:ATP) | ATP + DGMP <-> ADP + DGDP | cytosol | 2.7.4.8 | WP_039808786.1 or WP_040109569.1 | -
Nucleoside-diphosphate kinase (ATP:dGDP) | ATP + DGDP <-> ADP + DGTP | cytosol | 2.7.4.6 | WP_039809408.1 | -
Nucleoside triphosphate pyrophosphorylase (dgtp) | DGTP + H2O -> DGMP + H+ + Diphosphate | cytosol | 3.6.1.19 | WP_039806173.1 or WP_039810699.1 or WP_082028968.1 | -
5'-nucleotidase (dGMP) | DGMP + H2O -> Deoxyguanosine + Phosphate | cytosol | 3.1.3.89 | WP_039811049.1 or WP_039811283.1 | -
Ribonucleoside-diphosphate reductase (UDP) | Reduced thioredoxin + UDP -> DUDP + H2O + Oxidized thioredoxin | cytosol | 1.17.4.1 | WP_039810207.1 or WP_082029054.1 or (WP_039807726.1 and WP_039807728.1) or (WP_040109555.1 and WP_052268966.1 and WP_082029198.1) | -
Ribonucleoside triphosphate reductase  ATP | ATP + Reduced thioredoxin -> DATP + H2O + Oxidized thioredoxin | cytosol | 1.17.4.2 | WP_039810803.1 | -
Ribonucleoside triphosphate reductase  GTP | GTP + Reduced thioredoxin -> DGTP + H2O + Oxidized thioredoxin | cytosol | 1.17.4.2 | WP_039810803.1 | -

Genes: WP_039807850.1, WP_039806318.1, WP_052268557.1, WP_039806107.1, WP_039810040.1, WP_039809770.1, WP_039809990.1, WP_039809432.1, WP_052268939.1, WP_039808786.1, WP_040109569.1, WP_039806397.1, WP_039806822.1, WP_039806927.1, WP_039807583.1, WP_039807915.1, WP_039812461.1, WP_039814084.1, WP_052268626.1, WP_052268789.1, WP_082029095.1, WP_082029105.1, WP_039806126.1, WP_039811602.1, WP_052268944.1, WP_039809491.1, WP_082028968.1, WP_052268878.1, WP_039812553.1, WP_039806191.1, WP_039809408.1, WP_039806553.1, WP_039809965.1, WP_039807268.1, WP_039811049.1, WP_039811283.1, WP_039808804.1, WP_039810488.1, WP_039806173.1, WP_039810699.1, WP_039813640.1, WP_039808230.1, WP_039810988.1, WP_039807084.1, WP_039808490.1, WP_052268794.1, WP_039809268.1, WP_039810207.1, WP_082029054.1, WP_039807726.1, WP_039807728.1, WP_040109555.1, WP_052268966.1, WP_082029198.1, WP_039810803.1, WP_039809287.1, WP_039808937.1, WP_039808761.1, WP_039811537.1, WP_039806153.1

Subsystem: Nucleotide Salvage Pathway